FAD biosynthesis in Dyadobacter jejuensis

Class: Cofactor biosynthesis. Proteins placed by automatic annotation (unreviewed entries).

Sub-pathway: FAD from FMN
Step 1 of 1: FAD synthase (EC 2.7.7.2); riboflavin kinase (EC 2.7.1.26). Genes: CLV98_11033 (A0A316AGK1)
  FMN + ATP + H(+) = FAD + diphosphate [RHEA:17237]
  riboflavin + ATP = FMN + ADP + H(+) [RHEA:14357]
